SNARE interactions in vesicular transport - Malassezia japonica
KEGG pathway mjp04130
Organism: Malassezia japonica (Eukaryotes > Fungi > Basidiomycetes > Malasseziomycetes)
Genes are placed on KEGG's reference pathway by orthology. The organism may not use every step.
Only part of this genome's gene assignments is listed here.
Class: Genetic Information Processing > Folding, sorting and degradation

[Genes]
* YKT6 (85223770): synaptobrevin homolog YKT6 [K08516]
